EMBL GEMs Ralstonia solanacearum GMI1000: Transport, Outer Membrane
Organism: Ralstonia solanacearum GMI1000
29 reactions and 9 genes.
The model file names no subsystems; reactions are grouped by the subsystem or pathway that their identifiers have in BiGG, VMH, KEGG or MetaCyc, so a group may be only a fragment of its pathway.

1. 1,4-alpha-D-glucan transport via diffusion (extracellular to periplasm) irreversible (14GLUCANtexi), EC 2.4.1.161
   1,4-alpha-D-glucan [extracellular space] -> 1,4-alpha-D-glucan [periplasm]
   Genes: WP_011004565.1

2. 3,4DHBZt2 (3_4DHBZt2)
   3,4-Dihydroxybenzoate [extracellular space] <-> 3,4-Dihydroxybenzoate [periplasm]
   Genes: WP_043876950.1

3. DHCINM transport via diffusion  extracellular to periplasm (34DHCINMtex)
   3,4-Dihydroxy-trans-cinnamate [extracellular space] <-> 3,4-Dihydroxy-trans-cinnamate [periplasm]

4. 3OXOADPt LPAREN ex RPAREN (3OXOADPt_ex)
   3-Oxoadipate [extracellular space] <-> 3-Oxoadipate [periplasm]

5. 4-Hydroxybenzoate transport (extracellular) (4HBZtex)
   4-Hydroxybenzoate [extracellular space] <-> 4-Hydroxybenzoate [periplasm]
   Genes: WP_011002303.1

6. Adenosine transport via diffusion (extracellular to periplasm) (ADNtex)
   Adenosine [extracellular space] <-> Adenosine [periplasm]

7. Arsenate transporter (extracellular to periplasm) (ASO4tex)
   Arsenate [extracellular space] <-> Arsenate [periplasm]
   Genes: WP_011002303.1

8. Benzyl alcohol transport via diffusion (extraorganism to periplasm) (BZALCtex)
   Benzyl alcohol [periplasm] <-> Benzyl alcohol [extracellular space]
   Genes: WP_011002303.1

9. Benzoate transport via diffusion (extracellular to periplasm) (BZtex)
   Benzoate [extracellular space] <-> Benzoate [periplasm]
   Genes: WP_011002303.1

10. Chloramphenicol transport via TolC system (CMtpp)
   Chloramphenicol [periplasm] + H+ [periplasm] -> H+ [cytosol] + Chloramphenicol [extracellular space]
   Genes: (WP_010999978.1 and WP_011000650.1 and WP_011004116.1) or (WP_011000650.1 and WP_011004116.1 and WP_011004117.1)

11. Cromate transport via diffusion (extracellular to periplasm) (CRO4tex)
   Chromate [extracellular space] <-> Chromate [periplasm]
   Genes: WP_011002303.1

12. Doxorubicin transport via TolC system (DOXRBCNtpp)
   Doxorubicin [periplasm] + H+ [periplasm] -> H+ [cytosol] + Doxorubicin [extracellular space]
   Genes: (WP_010999978.1 and WP_011000650.1 and WP_011004116.1) or (WP_011000650.1 and WP_011004116.1 and WP_011004117.1)

13. Ferulate transport via diffusion  extracellular to periplasm (FERtex)
   Ferulate [extracellular space] <-> Ferulate [periplasm]

14. Fusidic acid transport via TolC system (FUSAtpp)
   Fusidic acid [periplasm] + H+ [periplasm] -> H+ [cytosol] + Fusidic acid [extracellular space]
   Genes: (WP_010999978.1 and WP_011000650.1 and WP_011004116.1) or (WP_011000650.1 and WP_011004116.1 and WP_011004117.1)

15. Guanine transport via diffusion (extracellular to periplasm) (GUAtex)
   Guanine [extracellular space] <-> Guanine [periplasm]
   Genes: WP_011002303.1

16. 4-hydroxyphenylacetate transport via diffusion (extracellular to periplasm) (HPAtex)
   4-Hydroxyphenylacetate [extracellular space] <-> 4-Hydroxyphenylacetate [periplasm]
   Genes: WP_011002838.1 or WP_011004350.1

17. Isobutyrate transport via diffusion (extracellular to periplasm) (IBTtex)
   Isobutyrate [extracellular space] <-> Isobutyrate [periplasm]
   Genes: WP_011002303.1

18. KDO(2)-lipid IV A transport via vector (periplasm to extracellular) (K2L4Atex)
   KDO(2)-lipid IV(A) [periplasm] -> KDO(2)-lipid IV(A) [extracellular space]

19. MaltoseMaltotriose transport via diffusion (extracellular to periplasm) irreversible (MALTtexi)
   Maltose [extracellular space] -> Maltose [periplasm]
   Genes: WP_011004565.1

20. Minocycline transport via TolC system (MINCYCtpp)
   H+ [periplasm] + Minocycline [periplasm] -> H+ [cytosol] + Minocycline [extracellular space]
   Genes: (WP_010999978.1 and WP_011000650.1 and WP_011004116.1) or (WP_011000650.1 and WP_011004116.1 and WP_011004117.1)

21. Oxalate:Formate antiporter (extracellular to periplasm) (OXFOtex)
   Oxalate [extracellular space] <-> Oxalate [periplasm]
   Genes: WP_011002303.1

22. T4HCINNM transport via diffusion  extracellular to periplasm (T4HCINNMtex)
   Trans 4 Hydroxycinnamate [extracellular space] <-> Trans 4 Hydroxycinnamate [periplasm]

23. Toluene  outer membrane porin transport (TOLtex)
   Toluene [extracellular space] <-> Toluene [periplasm]
   Genes: WP_011002303.1

24. Tetracycline transport via TolC system (TTRCYCtpp)
   H+ [periplasm] + Tetracycline [periplasm] -> H+ [cytosol] + Tetracycline [extracellular space]
   Genes: (WP_010999978.1 and WP_011000650.1 and WP_011004116.1) or (WP_011000650.1 and WP_011004116.1 and WP_011004117.1)

25. Uridine transport via diffusion (extracellular to periplasm) (URItex)
   Uridine [extracellular space] <-> Uridine [periplasm]

26. Novobiocin transport via diffusion (extracellular to periplasm) (NOVBCNtex)
   Novobiocin [extracellular space] <-> Novobiocin [periplasm]
   Genes: none (spontaneous)

27. Novobiocin transport via TolC system (NOVBCNtpp)
   H+ [periplasm] + Novobiocin [periplasm] -> H+ [cytosol] + Novobiocin [extracellular space]
   Genes: (WP_010999978.1 and WP_011000650.1 and WP_011004116.1) or (WP_011000650.1 and WP_011004116.1 and WP_011004117.1)

28. Rifampin transport via diffusion (extracellular to periplasm) (RFAMPtex)
   Rifampin [extracellular space] <-> Rifampin [periplasm]
   Genes: none (spontaneous)

29. Rifampin transport via TolC system (RFAMPtpp)
   H+ [periplasm] + Rifampin [periplasm] -> H+ [cytosol] + Rifampin [extracellular space]
   Genes: (WP_010999978.1 and WP_011000650.1 and WP_011004116.1) or (WP_011000650.1 and WP_011004116.1 and WP_011004117.1)

Genes: WP_011004565.1, WP_043876950.1, WP_011002303.1, WP_010999978.1, WP_011000650.1, WP_011004116.1, WP_011004117.1, WP_011002838.1, WP_011004350.1